# Nutrient uptake > phosphorus assimilation

Organism: Marchantia polymorpha
Source: MapMan bin assignment (PLAZA 5.0)

Nutrient uptake > phosphorus assimilation > phosphate signalling (1):
Mapoly0002s0123

Nutrient uptake > phosphorus assimilation > phosphate uptake (16):
Mapoly0002s0301, Mapoly0009s0085, Mapoly0026s0066, Mapoly0067s0070, Mapoly0067s0073, Mapoly0067s0074, Mapoly0067s0075, Mapoly0068s0040, Mapoly0080s0076, Mapoly0125s0037, Mapoly0129s0007, Mapoly0195s0005, Mapoly0195s0006, Mapoly0195s0007, Mapoly0195s0008, Mapoly0773s0001

Nutrient uptake > phosphorus assimilation > phosphate homeostasis (3):
- Mapoly0156s0010
- Mapoly0044s0127
- Mapoly0156s0009

Identifier: 25.3
Parent bin: Nutrient uptake
Child terms with annotated genes: Nutrient uptake > phosphorus assimilation > phosphate signalling (1); Nutrient uptake > phosphorus assimilation > phosphate uptake (16); Nutrient uptake > phosphorus assimilation > phosphate homeostasis (3)
